Lipoic acid metabolism - Pyrococcus kukulkanii
KEGG pathway pyc00785
Organism: Pyrococcus kukulkanii (Prokaryotes > Archaea > Methanobacteriota > Pyrococcus)
Projected from a reference pathway through KEGG orthologs, so not all of it need apply to this organism.
Only part of this genome's gene assignments is listed here.
Class: Metabolism > Metabolism of cofactors and vitamins

Reactions:
  (R)-Lipoate => Lipoyl-AMP. ATP + (R)-Lipoate <=> Diphosphate + Lipoyl-AMP (R07770, EC 6.3.1.20). Catalysed by lipoate---protein ligase: TQ32_08720.
  Octanoic acid => [Lipoyl-carrier protein E2]-N6-octanoyl-L-lysine. ATP + Octanoic acid + Lipoyl-carrier protein E2 <=> [Lipoyl-carrier protein E2]-N6-octanoyl-L-lysine + AMP + Diphosphate (R12429, EC 6.3.1.20). Catalysed by lipoate---protein ligase: TQ32_08720.
  (R)-Lipoate => Lipoylprotein. ATP + (R)-Lipoate + Glycine cleavage system H <=> Lipoylprotein + AMP + Diphosphate (R12433, EC 6.3.1.20). Catalysed by lipoate---protein ligase: TQ32_08720.
  Dihydrolipoate => Dihydrolipoyl-AMP. ATP + Dihydrolipoate <=> Dihydrolipoyl-AMP + Diphosphate (R12434). Catalysed by lipoate---protein ligase: TQ32_08720.
  (R)-Lipoate => Enzyme N6-(lipoyl)lysine. ATP + (R)-Lipoate + Lipoyl-carrier protein E2 <=> Enzyme N6-(lipoyl)lysine + AMP + Diphosphate (R12449, EC 6.3.1.20). Catalysed by lipoate---protein ligase: TQ32_08720.
